Organism: Lupinus angustifolius. Proteins placed by automatic annotation (unreviewed entries).

Member: 3-dehydrosphinganine reductase (EC 1.1.1.102). Genes: TanjilG_06828 (A0A1J7H225)
  sphinganine + NADP(+) = 3-oxosphinganine + NADPH + H(+) [RHEA:22640]
Other members. Genes: TanjilG_07225 (A0A1J7HVZ9), TanjilG_00610 (A0A394DA19)

Pathway: protein neddylation (protein modification) in Lupinus angustifolius.
